Organism: Streptomyces cyaneochromogenes. Proteins placed by automatic annotation (unreviewed entries).

Member: trehalose-phosphatase (EC 3.1.3.12). Genes: otsB (EJ357_20700, A0A3S9MMY0)
  alpha,alpha-trehalose 6-phosphate + H2O = alpha,alpha-trehalose + phosphate [RHEA:23420]
Other members. Genes: treZ (EJ357_36260, A0A3Q9EX55)

Pathway: trehalose biosynthesis (glycan biosynthesis) in Streptomyces cyaneochromogenes.
